Path2Models BMID000000140272: Styrene degradation
Organism: Drosophila simulans
3 reactions and 4 genes.
The model assigns no subsystems; reactions are grouped by the KEGG pathway of their KEGG reaction, so a group may be only a fragment of its pathway. Arrows are two-way because the pipeline did not curate directions.

- 4-maleylacetoacetate <=> 4-fumarylacetoacetate(2-) in the intracellular. 4-Maleylacetoacetate cis-trans-isomerase (EC 5.2.1.2), encoded by Dsim_GD20795 or Dsim_GD20796.
- H2O + 4-fumarylacetoacetate(2-) <=> H(+) + acetoacetate + fumarate(2-) in the intracellular. 4-fumarylacetoacetate fumarylhydrolase (EC 3.7.1.2), encoded by Dsim_GD13297.
- H(+) + 4-maleylacetoacetate <=> homogentisate + dioxygen in the intracellular. Homogentisate:oxygen 1,2-oxidoreductase (decyclizing) (EC 1.13.11.5), encoded by Dsim_GD23768.

Genes: Dsim_GD20795, Dsim_GD20796, Dsim_GD23768, Dsim_GD13297